Organism: Knoellia locipacati. Proteins placed by automatic annotation (unreviewed entries).

Other members. Genes: KLO01_33240 (A0A512T4Y0)

Pathway: L-phenylalanine degradation (amino-acid degradation) in Knoellia locipacati.
